A KEGG organism pathway
Organism: Isoalcanivorax pacificus (Prokaryotes > Bacteria > other Gammaproteobacteria > Isoalcanivorax)
The steps and any description are KEGG's general ones. This genome's genes are matched to them by orthology.

Reactions
D-Glucose 1-phosphate <=> D-Glucose 6-phosphate (R08639, EC 5.4.2.2). Catalysed by phosphomannomutase / phosphoglucomutase: S7S_00400, S7S_10425.
1D-myo-Inositol 3-phosphate => myo-Inositol. 1D-myo-Inositol 3-phosphate + H2O <=> myo-Inositol + Orthophosphate (R01187, EC 3.1.3.25). Catalysed by myo-inositol-1(or 4)-monophosphatase: S7S_03630.

Name of this pathway: Streptomycin biosynthesis - Isoalcanivorax pacificus
KEGG pathway apac00521
Class: Metabolism > Biosynthesis of other secondary metabolites
